Pathway: Ras signaling pathway - Macaca nemestrina (pig-tailed macaque)
KEGG pathway mni04014
Organism: Macaca nemestrina (pig-tailed macaque) (Eukaryotes > Animals > Mammals > Primates)
Genes are placed on KEGG's reference pathway by orthology. The organism may not use every step.
Class: Environmental Information Processing > Signal transduction

The Ras proteins are GTPases that function as molecular switches for signaling pathways regulating cell proliferation, survival, growth, migration, differentiation or cytoskeletal dynamism. Ras proteins transduce signals from extracellular growth factors by cycling between inactive GDP-bound and active GTP-bound states. The exchange of GTP for GDP on RAS is regulated by guanine nucleotide exchange factors (GEFs) and GTPase-activating proteins (GAPs). Activated RAS (RAS-GTP) regulates multiple cellular functions through effectors including Raf, phosphatidylinositol 3-kinase (PI3K) and Ral guanine nucleotide-dissociation stimulator (RALGDS).

Interactions and regulation (reference wiring, genes placed by orthology):
Key: -> activation, -| inhibition, => induced expression, =| repressed expression, --- binding, -+- dissociation, ..> indirect effect, -/- lost interaction, ... state change.
GDP --- HRAS group (HRAS, KRAS, NRAS, MRAS, RRAS, RRAS2)
NF1 -> HRAS group
HRAS group -> RASSF1; RASSF5; TIAM1; PIK3CB group (PIK3CB, PIK3CD, PIK3CA, PIK3R1, PIK3R2, PIK3R3); AFDN; RAF1; RALGDS group (RALGDS, 105464191 [RALGDS], 105464203 [RALGDS], 105480640 [RALGDS], 105497377 [RALGDS], 105497421 [RALGDS], 112422941 [RALGDS]); RGL1; RGL2; PLCE1; RIN1; RALBP1
HRAS group -| BRAP; RAPGEF5
RASSF5 -> STK4
RASSF1 -> STK4; TIAM1
RASSF1 --- RASSF5
STK4 --- STK4
TIAM1 -> RAC1/RAC2/RAC3
RAC1/RAC2/RAC3 -> PAK1 group (PAK1, PAK2, PAK3, PAK4, PAK5, PAK6); RHOA
PIK3CB group -> RAC1/RAC2/RAC3
PIK3CB group -> Phosphatidylinositol-3,4,5-trisphosphate
Phosphatidylinositol-3,4,5-trisphosphate -> TIAM1; AKT3/AKT1/AKT2
AKT3/AKT1/AKT2 -> CHUK/IKBKB/105471007 [IKBKG]
AKT3/AKT1/AKT2 -| BAD; RALGAPA1/RALGAPA2/RALGAPB (phosphorylation)
AKT3/AKT1/AKT2 -| FOXO4
BAD -| BCL2L1
CHUK/IKBKB/105471007 [IKBKG] -> NFKB1/RELA
RALGAPA1/RALGAPA2/RALGAPB -| RALA/RALB
RALA/RALB -> MAPK10/MAPK9/MAPK8; EXOC2; PLD1/PLD2; RALBP1
EXOC2 -> TBK1
TBK1 -> REL
RALBP1 -> CDC42; RAC1/RAC2/RAC3
CDC42 -> MAPK10/MAPK9/MAPK8
FOXO4 -> FASLG
RGL2 -> RALA/RALB
RGL1 -> RALA/RALB
RALGDS group -> RALA/RALB
RAF1 -> MAP2K1/MAP2K2 (phosphorylation)
MAP2K1/MAP2K2 -> MAPK1/MAPK3 (phosphorylation)
MAPK1/MAPK3 -> PLA1A group (PLA1A, PLA2G12B, PLA2G10, PLA2G2C, PLA2G2F, PLA2G2D, PLA2G5, PLA2G2A, PLA2G2E, PLA2G12A, PLA2G3, PLA2G1B, PLA2G4C, PLA2G4A, PLA2G4F, PLA2G4D, PLA2G4E, PLA2G4B, PLA2G6, PLAAT2, PLAAT3); ELK1; ETS1/ETS2
RAPGEF5 -> RAP1A/RAP1B
BRAP -| KSR1/KSR2
PLCE1 -> Diacylglycerol; D-myo-Inositol 1,4,5-trisphosphate
Diacylglycerol -> PRKCA/PRKCB/PRKCG
RALBP1 -> ARF6
ARF6 -> RAC1
RIN1 -> ABL1/ABL2; RAB5A/RAB5B/RAB5C
RASA1 group (RASA1, RASA2, RASA3, SYNGAP1, RASAL1, RASAL2, RASAL3, 105492755 [RASA4]) -> HRAS group
EGF group (EGF, TGFA, FGF1, FGF2, FGF5, FGF20, FGF16, FGF4, FGF3, FGF8, FGF18, FGF17, FGF6, FGF22, FGF10, FGF9, FGF7, FGF19, FGF21, FGF23, NGF, BDNF, NTF3, NTF4, INS, IGF1, IGF2, PDGFA, PDGFB, PDGFC, PDGFD, CSF1, KITLG, FLT3LG, VEGFA, VEGFB, PGF, VEGFC, VEGFD, HGF, ANGPT1, ANGPT2, ANGPT4, EFNA5, EFNA2, EFNA4, EFNA3, EFNA1) -> EGFR group (EGFR, FGFR1, FGFR2, FGFR3, FGFR4, NGFR, NTRK1, NTRK2, INSR, IGF1R, PDGFRA, PDGFRB, CSF1R, KIT, FLT3, FLT1, FLT4, KDR, MET, TEK, EPHA2)
EGFR group -> SHC1 group (SHC1, SHC2, SHC3, SHC4)
SHC1 group --- GRB2
GRB2 --- GAB1/GAB2; PTPN11
GRB2 -> SOS1/SOS2
SOS1/SOS2 -> HRAS group
105471202 [TRBV] -> ZAP70
ZAP70 -> LAT
LAT -> PLCG1/PLCG2
PLCG1/PLCG2 -> Diacylglycerol
Diacylglycerol -> RASGRP1 group (RASGRP1, RASGRP2, RASGRP3, RASGRP4) (indirect effect)
RASGRP1 group -> HRAS group
HTR7 -> GNB1 group (GNB1, GNB2, GNB3, GNB4, GNB5, GNG2, GNG3, GNG4, GNG5, GNG7, GNG8, GNG10, GNG11, GNG12, GNG13, GNGT1, GNGT2, 105463427 [GNG5])
HTR7 -> 3',5'-Cyclic AMP; Calcium cation (indirect effect)
3',5'-Cyclic AMP -> PRKACB/PRKACG/PRKACA
PRKACB/PRKACG/PRKACA -> RASGRF1/RASGRF2 (phosphorylation)
RASGRF1/RASGRF2 -> HRAS group
GNB1 group -> RASGRF1/RASGRF2
Calcium cation -> CALM2 group (CALM2, CALM1, CALM3, CALML4, CALML3, CALML5, CALML6, 105483519 [CALM], 105492388 [CALM])
CALM2 group -> RASGRF1/RASGRF2
GTP --- HRAS group
SHOC2 --- HRAS group; RAF1
SOS1/SOS2 -> HRAS/KRAS/NRAS; MRAS
MRAS -> RASSF5; PIK3CB group; AFDN; RAPGEF5
HRAS/KRAS/NRAS -> RASSF5; TIAM1; PIK3CB group; AFDN; RAF1; BRAP; RALGDS group; PLCE1; RIN1
RASGRP1 group -> HRAS/KRAS/NRAS
RASGRF1 -> HRAS/KRAS/NRAS; MRAS; RRAS
RRAS -> RASSF5; PIK3CB group; RAF1; RALGDS group; PLCE1; RALBP1

Genes:
PIK3CB (105469947): phosphatidylinositol 4,5-bisphosphate 3-kinase catalytic subunit beta isoform isoform X1 [K00922; EC 2.7.1.153]
PIK3CD (105478978): phosphatidylinositol 4,5-bisphosphate 3-kinase catalytic subunit delta isoform isoform X1 [K00922; EC 2.7.1.153]
PIK3CA (105489973): phosphatidylinositol 4,5-bisphosphate 3-kinase catalytic subunit alpha isoform [K00922; EC 2.7.1.153]
PLA2G12B (105466031): group XIIB secretory phospholipase A2-like protein isoform X1 [K01047; EC 3.1.1.4]
PLA2G10 (105467733): group 10 secretory phospholipase A2 [K01047; EC 3.1.1.4]
PLA2G2C (105483094): putative inactive group IIC secretory phospholipase A2 isoform X1 [K01047; EC 3.1.1.4]
PLA2G2F (105483096): group IIF secretory phospholipase A2 [K01047; EC 3.1.1.4]
PLA2G2D (105483097): group IID secretory phospholipase A2 [K01047; EC 3.1.1.4]
PLA2G5 (105483098): calcium-dependent phospholipase A2 isoform X1 [K01047; EC 3.1.1.4]
PLA2G2A (105483100): phospholipase A2, membrane associated [K01047; EC 3.1.1.4]
PLA2G2E (105483102): group IIE secretory phospholipase A2 [K01047; EC 3.1.1.4]
PLA2G12A (105486263): group XIIA secretory phospholipase A2 [K01047; EC 3.1.1.4]
PLA2G3 (105487211): group 3 secretory phospholipase A2 [K01047; EC 3.1.1.4]
PLA2G1B (105494766): phospholipase A2 [K01047; EC 3.1.1.4]
PLD1 (105465688): LOW QUALITY PROTEIN: phospholipase D1 [K01115; EC 3.1.4.4]
PLD2 (105472332): phospholipase D2 isoform X2 [K01115; EC 3.1.4.4]
PLCG1 (105496357): 1-phosphatidylinositol 4,5-bisphosphate phosphodiesterase gamma-1 isoform X1 [K01116; EC 3.1.4.11]
BAD (105469512): bcl2-associated agonist of cell death [K02158]
CALM2 (105464979): calmodulin-2 [K02183]
CALM1 (105467562): calmodulin-1 isoform X1 [K02183]
CALM3 (105478585): calmodulin-3 isoform X1 [K02183]
105483519: calmodulin-like [K02183]
CALML4 (105488029): LOW QUALITY PROTEIN: calmodulin-like protein 4 [K02183]
105492388: calmodulin-like [K02183]
CALML3 (105494378): calmodulin-like protein 3 [K02183]
CALML5 (105494380): calmodulin-like protein 5 [K02183]
CALML6 (105496718): calmodulin-like protein 6 isoform X1 [K02183]
NFKB1 (105486337): nuclear factor NF-kappa-B p105 subunit isoform X3 [K02580]
NGF (105479138): beta-nerve growth factor isoform X2 [K02582]
NGFR (105472349): tumor necrosis factor receptor superfamily member 16 isoform X1 [K02583]
PIK3R1 (105475205): phosphatidylinositol 3-kinase regulatory subunit alpha isoform X1 [K02649]
PIK3R2 (105488082): LOW QUALITY PROTEIN: phosphatidylinositol 3-kinase regulatory subunit beta [K02649]
PIK3R3 (105494953): LOW QUALITY PROTEIN: phosphatidylinositol 3-kinase regulatory subunit gamma [K02649]
PRKCA (105469029): protein kinase C alpha type isoform X1 [K02677; EC 2.7.11.13]
ETS1 (105476220): protein C-ets-1 isoform X1 [K02678]
HRAS (105494134): GTPase HRas isoform X1 [K02833]
SOS1 (105465416): son of sevenless homolog 1 [K03099]
SOS2 (105481847): LOW QUALITY PROTEIN: son of sevenless homolog 2 [K03099]
NTRK1 (105498076): high affinity nerve growth factor receptor isoform X2 [K03176; EC 2.7.10.1]
HTR7 (105480504): 5-hydroxytryptamine receptor 7 [K04163]
PRKACB (105482741): cAMP-dependent protein kinase catalytic subunit beta isoform X1 [K04345; EC 2.7.11.11]
PRKACG (105491778): cAMP-dependent protein kinase catalytic subunit gamma [K04345; EC 2.7.11.11]
PRKACA (105498103): cAMP-dependent protein kinase catalytic subunit alpha isoform X1 [K04345; EC 2.7.11.11]
GNG12 (105498434): guanine nucleotide-binding protein G(I)/G(S)/G(O) subunit gamma-12 [K04347]
RASGRF1 (105493124): Ras-specific guanine nucleotide-releasing factor 1 [K04349]
RASGRP1 (105492541): RAS guanyl-releasing protein 1 isoform X2 [K04350]
RASA1 (105475018): Ras GTPase-activating protein 1 [K04352]
RAP1A (105479203): ras-related protein Rap-1A isoform X1 [K04353]
BDNF (105463281): brain-derived neurotrophic factor isoform X2 [K04355]
NTF3 (105484167): neurotrophin-3 isoform X1 [K04356]
EGF (105486254): pro-epidermal growth factor isoform X1 [K04357]
FGF5 (105463317): fibroblast growth factor 5 isoform X1 [K04358]
FGF20 (105463744): fibroblast growth factor 20 [K04358]
FGF16 (105464242): fibroblast growth factor 16 [K04358]
FGF4 (105469729): fibroblast growth factor 4 [K04358]
FGF3 (105469730): fibroblast growth factor 3 [K04358]
FGF8 (105478366): fibroblast growth factor 8 isoform X1 [K04358]
FGF18 (105480865): fibroblast growth factor 18 [K04358]
FGF17 (105482098): fibroblast growth factor 17 isoform X1 [K04358]
FGF6 (105484151): fibroblast growth factor 6 [K04358]
FGF22 (105486552): fibroblast growth factor 22 isoform X1 [K04358]
FGF10 (105487492): fibroblast growth factor 10 [K04358]
FGF9 (105490268): fibroblast growth factor 9 [K04358]
FGF7 (105490607): fibroblast growth factor 7 [K04358]
PDGFA (105483431): platelet-derived growth factor subunit A isoform X2 [K04359]
NTRK2 (105498757): BDNF/NT-3 growth factors receptor isoform X1 [K04360; EC 2.7.10.1]
EGFR (105493061): epidermal growth factor receptor isoform X1 [K04361; EC 2.7.10.1]
FGFR1 (105476567): fibroblast growth factor receptor 1 isoform X1 [K04362; EC 2.7.10.1]
PDGFRA (105463522): platelet-derived growth factor receptor alpha [K04363; EC 2.7.10.1]
GRB2 (105469160): growth factor receptor-bound protein 2 [K04364]
RAF1 (105477727): RAF proto-oncogene serine/threonine-protein kinase isoform X1 [K04366; EC 2.7.11.1]
MAP2K1 (105488275): dual specificity mitogen-activated protein kinase kinase 1 [K04368; EC 2.7.12.2]
MAP2K2 (105485357): dual specificity mitogen-activated protein kinase kinase 2 isoform X1 [K04369; EC 2.7.12.2]
MAPK1 (105480656): LOW QUALITY PROTEIN: mitogen-activated protein kinase 1 [K04371; EC 2.7.11.24]
MAPK3 (105482882): mitogen-activated protein kinase 3 [K04371; EC 2.7.11.24]
ELK1 (105463962): ETS domain-containing protein Elk-1 [K04375]
FASLG (105484428): tumor necrosis factor ligand superfamily member 6 [K04389]
RAC1 (105497946): ras-related C3 botulinum toxin substrate 1 isoform X1 [K04392]
CDC42 (105494398): cell division control protein 42 homolog isoform X1 [K04393]
PAK1 (105468800): serine/threonine-protein kinase PAK 1 isoform X1 [K04409; EC 2.7.11.1]
PAK2 (105470983): LOW QUALITY PROTEIN: serine/threonine-protein kinase PAK 2 [K04410; EC 2.7.11.1]
STK4 (105496420): serine/threonine kinase 4 [K04411]
MAPK10 (105479668): mitogen-activated protein kinase 10 isoform X1 [K04440; EC 2.7.11.24]
MAPK9 (105484084): mitogen-activated protein kinase 9 [K04440; EC 2.7.11.24]
MAPK8 (105486663): mitogen-activated protein kinase 8 isoform X1 [K04440; EC 2.7.11.24]
AKT3 (105474669): RAC-gamma serine/threonine-protein kinase isoform X1 [K04456; EC 2.7.11.1]
AKT1 (105489842): RAC-alpha serine/threonine-protein kinase [K04456; EC 2.7.11.1]
AKT2 (105495343): RAC-beta serine/threonine-protein kinase isoform X1 [K04456; EC 2.7.11.1]
CHUK (105478402): inhibitor of nuclear factor kappa-B kinase subunit alpha isoform X1 [K04467; EC 2.7.11.10]
RHOA (105480439): transforming protein RhoA [K04513]
INS (105469786): insulin isoform X1 [K04526]
INSR (105487005): LOW QUALITY PROTEIN: insulin receptor [K04527; EC 2.7.10.1]
GNB1 (105496719): guanine nucleotide-binding protein G(I)/G(S)/G(T) subunit beta-1 [K04536]
GNB2 (105497010): guanine nucleotide-binding protein G(I)/G(S)/G(T) subunit beta-2 [K04537]
GNB4 (105489969): guanine nucleotide-binding protein subunit beta-4 [K04538]
GNB5 (105490201): guanine nucleotide-binding protein subunit beta-5 [K04539]
GNG3 (105469457): guanine nucleotide-binding protein G(I)/G(S)/G(O) subunit gamma-3 isoform X1 [K04540]
GNG4 (105474606): guanine nucleotide-binding protein G(I)/G(S)/G(O) subunit gamma-4 [K04541]
105463427: guanine nucleotide-binding protein G(I)/G(S)/G(O) subunit gamma-5 [K04542]
GNG5 (112426886): guanine nucleotide-binding protein G(I)/G(S)/G(O) subunit gamma-5 [K04542]
GNG7 (105485776): guanine nucleotide-binding protein G(I)/G(S)/G(O) subunit gamma-7 [K04543]
GNG8 (105478587): guanine nucleotide-binding protein G(I)/G(S)/G(O) subunit gamma-8 [K04544]
GNG10 (105481072): guanine nucleotide-binding protein G(I)/G(S)/G(O) subunit gamma-10 [K04545]
GNG11 (105475520): guanine nucleotide-binding protein G(I)/G(S)/G(O) subunit gamma-11 [K04546]
GNG13 (112427422): guanine nucleotide-binding protein G(I)/G(S)/G(O) subunit gamma-13 [K04547]
GNGT1 (105475518): guanine nucleotide-binding protein G(T) subunit gamma-T1 [K04548]
GNGT2 (105472342): guanine nucleotide-binding protein G(I)/G(S)/G(O) subunit gamma-T2 [K04549]
BCL2L1 (105496162): bcl-2-like protein 1 isoform X1 [K04570]
RELA (105469585): transcription factor p65 isoform X1 [K04735]
IGF1R (105479398): insulin-like growth factor 1 receptor isoform X1 [K05087; EC 2.7.10.1]
PDGFRB (105466873): platelet-derived growth factor receptor beta [K05089; EC 2.7.10.1]
CSF1R (105466874): macrophage colony-stimulating factor 1 receptor [K05090; EC 2.7.10.1]
KIT (105463525): mast/stem cell growth factor receptor Kit isoform X1 [K05091; EC 2.7.10.1]
FLT3 (105490198): receptor-type tyrosine-protein kinase FLT3 isoform X1 [K05092; EC 2.7.10.1]
FGFR2 (105469674): fibroblast growth factor receptor 2 isoform X1 [K05093; EC 2.7.10.1]
FGFR3 (105483839): fibroblast growth factor receptor 3 isoform X1 [K05094; EC 2.7.10.1]
FGFR4 (105484062): fibroblast growth factor receptor 4 isoform X5 [K05095; EC 2.7.10.1]
FLT1 (105490192): vascular endothelial growth factor receptor 1 isoform X1 [K05096; EC 2.7.10.1]
FLT4 (105483981): vascular endothelial growth factor receptor 3 [K05097; EC 2.7.10.1]
KDR (105463529): vascular endothelial growth factor receptor 2 isoform X1 [K05098; EC 2.7.10.1]
MET (105475620): hepatocyte growth factor receptor [K05099; EC 2.7.10.1]
EPHA2 (105473227): ephrin type-A receptor 2 isoform X1 [K05103; EC 2.7.10.1]
TEK (105493864): angiopoietin-1 receptor isoform X1 [K05121; EC 2.7.10.1]
GRIN1 (105471967): glutamate receptor ionotropic, NMDA 1 isoform X1 [K05208]
GRIN2A (105467787): glutamate receptor ionotropic, NMDA 2A isoform X1 [K05209]
GRIN2B (105481967): glutamate receptor ionotropic, NMDA 2B isoform X1 [K05210]
TBK1 (105473459): serine/threonine-protein kinase TBK1 [K05410; EC 2.7.11.10]
VEGFA (105489557): vascular endothelial growth factor A isoform X1 [K05448]
VEGFC (105466632): vascular endothelial growth factor C [K05449]
VEGFD (105478154): vascular endothelial growth factor D [K05449]
PDGFC (105488621): platelet-derived growth factor C [K05450]
PDGFD (105493695): platelet-derived growth factor D isoform X1 [K05450]
CSF1 (105479257): macrophage colony-stimulating factor 1 isoform X1 [K05453]
FLT3LG (105497202): fms-related tyrosine kinase 3 ligand isoform X1 [K05454]
IGF1 (105493817): insulin-like growth factor I isoform X3 [K05459]
HGF (105475398): hepatocyte growth factor isoform X1 [K05460]
KITLG (105483765): kit ligand isoform X1 [K05461]
EFNA5 (105471088): ephrin-A5 isoform X1 [K05462]
EFNA2 (105486219): ephrin-A2 [K05462]
EFNA4 (105497987): ephrin-A4 [K05462]
EFNA3 (105497995): ephrin-A3 isoform X1 [K05462]
EFNA1 (105497996): ephrin-A1 [K05462]
ANGPT1 (105475992): angiopoietin-1 isoform X1 [K05465]
ANGPT2 (105464176): angiopoietin-2 isoform X1 [K05466]
ANGPT4 (105496121): angiopoietin-4 isoform X1 [K05467]
AFDN (105487581): afadin isoform X1 [K05702]
TIAM1 (105472738): LOW QUALITY PROTEIN: T-lymphoma invasion and metastasis-inducing protein 1 [K05731]
PAK3 (105490475): serine/threonine-protein kinase PAK 3 isoform X1 [K05733; EC 2.7.11.1]
PAK4 (105495382): serine/threonine-protein kinase PAK 4 isoform X1 [K05734; EC 2.7.11.1]
PAK6 (105492409): serine/threonine-protein kinase PAK 6 isoform X1 [K05735; EC 2.7.11.1]
PAK5 (105481528): serine/threonine-protein kinase PAK 5 [K05736; EC 2.7.11.1]
PLCG2 (105491204): 1-phosphatidylinositol 4,5-bisphosphate phosphodiesterase gamma-2 isoform X1 [K05859; EC 3.1.4.11]
PLCE1 (105480004): LOW QUALITY PROTEIN: 1-phosphatidylinositol 4,5-bisphosphate phosphodiesterase epsilon-1 [K05860; EC 3.1.4.11]
SHC1 (105497981): SHC-transforming protein 1 isoform X1 [K06279]
ABL1 (105464039): tyrosine-protein kinase ABL1 isoform X1 [K06619; EC 2.7.10.2]
IKBKB (105476527): inhibitor of nuclear factor kappa-B kinase subunit beta isoform X1 [K07209; EC 2.7.11.10]
105471007: LOW QUALITY PROTEIN: NF-kappa-B essential modulator-like [K07210]
PTPN11 (105493385): tyrosine-protein phosphatase non-receptor type 11 isoform X1 [K07293; EC 3.1.3.48]
ZAP70 (105490058): tyrosine-protein kinase ZAP-70 [K07360; EC 2.7.10.2]
LAT (105482859): linker for activation of T-cells family member 1 isoform X1 [K07362]
GNB3 (105484206): guanine nucleotide-binding protein G(I)/G(S)/G(T) subunit beta-3 [K07825]
GNG2 (105481826): guanine nucleotide-binding protein G(I)/G(S)/G(O) subunit gamma-2 [K07826]
KRAS (105492133): GTPase KRas isoform X1 [K07827]
NRAS (105479146): GTPase NRas [K07828]
RRAS (105497191): ras-related protein R-Ras [K07829]
RRAS2 (105486925): ras-related protein R-Ras2 isoform X1 [K07830]
MRAS (105469940): ras-related protein M-Ras isoform X1 [K07831]
RALA (105497757): ras-related protein Ral-A [K07834]
RALB (105492471): ras-related protein Ral-B isoform X1 [K07835]
RAP1B (105473408): ras-related protein Rap-1b [K07836]
RAC2 (105464493): ras-related C3 botulinum toxin substrate 2 [K07860]
RAC3 (105469394): ras-related C3 botulinum toxin substrate 3 [K07861]
RAB5A (105488903): ras-related protein Rab-5A [K07887]
RAB5B (105474165): ras-related protein Rab-5B [K07888]
RAB5C (105472127): ras-related protein Rab-5C [K07889]
ARF6 (105481853): ADP-ribosylation factor 6 [K07941]
RASSF5 (105484844): ras association domain-containing protein 5 isoform X1 [K08015]
RAPGEF5 (105475677): rap guanine nucleotide exchange factor 5 [K08019]
NF1 (105485209): neurofibromin 1 [K08052]
RASA2 (105469985): Ras GTPase-activating protein 2 [K08053]
GAB2 (105468810): GRB2-associated-binding protein 2 isoform X1 [K08091]
RALGDS (105464075): ral guanine nucleotide dissociation stimulator isoform X1 [K08732]
105464191: ral-GDS-related protein-like [K08732]
105464203: ral guanine nucleotide dissociation stimulator-like [K08732]
105480640: ral-GDS-related protein-like [K08732]
105497377: LOW QUALITY PROTEIN: ral-GDS-related protein-like [K08732]
105497421: ral-GDS-related protein-like [K08732]
112422941: ral guanine nucleotide dissociation stimulator-like [K08732]
RALBP1 (105478887): RalA-binding protein 1 [K08773]
TGFA (105465222): protransforming growth factor alpha [K08774]
ABL2 (105484502): Abelson tyrosine-protein kinase 2 isoform X1 [K08887; EC 2.7.10.2]
REL (105465093): c-Rel proto-oncogene protein [K09254]
GAB1 (105493302): GRB2-associated-binding protein 1 isoform X1 [K09593]
RASSF1 (105480486): ras association domain-containing protein 1 isoform X1 [K09850]
BRAP (105493403): BRCA1-associated protein isoform X1 [K10632; EC 2.3.2.27]
105471202: LOW QUALITY PROTEIN: uncharacterized protein LOC105471202 [K10785]
RASGRF2 (105475059): Ras-specific guanine nucleotide-releasing factor 2 [K12326]
FOXO4 (105476653): forkhead box protein O4 [K12358]
RASGRP2 (105469529): RAS guanyl-releasing protein 2 isoform X1 [K12361]
RASGRP3 (105464819): ras guanyl-releasing protein 3 isoform X1 [K12362]
RASGRP4 (105495404): RAS guanyl-releasing protein 4 isoform X1 [K12363]
RASA3 (105485231): Ras GTPase-activating protein 3 [K12380]
NTF4 (105497222): neurotrophin-4 [K12457]
PLA1A (105470426): phospholipase A1 member A [K13618; EC 3.1.1.111]
IGF2 (105469784): insulin-like growth factor II isoform X1 [K13769]
KSR1 (105475948): kinase suppressor of Ras 1 [K14958]
PLA2G4C (105478690): cytosolic phospholipase A2 gamma [K16342; EC 3.1.1.4]
PLA2G4A (105484603): cytosolic phospholipase A2 isoform X1 [K16342; EC 3.1.1.4]
PLA2G4F (105491717): cytosolic phospholipase A2 zeta isoform X1 [K16342; EC 3.1.1.4]
PLA2G4D (105491721): cytosolic phospholipase A2 delta isoform X1 [K16342; EC 3.1.1.4]
PLA2G4E (105491749): cytosolic phospholipase A2 epsilon isoform X1 [K16342; EC 3.1.1.4]
PLA2G4B (105493178): cytosolic phospholipase A2 beta [K16342; EC 3.1.1.4]
PLA2G6 (105464455): 85/88 kDa calcium-independent phospholipase A2 isoform X1 [K16343; EC 3.1.1.4]
PLAAT2 (105469482): HRAS-like suppressor 2 [K16817; EC 3.1.1.32, 3.1.1.4]
PLAAT3 (105469484): HRAS-like suppressor 3 [K16817; EC 3.1.1.32, 3.1.1.4]
VEGFB (105469816): vascular endothelial growth factor B [K16858]
PGF (105495787): placenta growth factor isoform X1 [K16859]
PDGFB (105464425): platelet-derived growth factor subunit B [K17386]
SHC2 (105486618): SHC-transforming protein 2 isoform X1 [K17447]
SHC3 (105498803): SHC-transforming protein 3 [K17448]
SHC4 (105490670): SHC-transforming protein 4 isoform X1 [K17449]
105492755: Ras GTPase-activating protein 4 [K17630]
SYNGAP1 (105474462): Ras/Rap GTPase-activating protein SynGAP [K17631]
RASAL1 (105493378): RAS protein activator-like 1 [K17632]
RASAL2 (105484487): RAS protein activator-like 2 [K17633]
RASAL3 (105495079): RAS protein activator-like 3 [K17634]
RGL1 (105484570): ral guanine nucleotide dissociation stimulator-like 1 [K17635]
RGL2 (105474452): ral guanine nucleotide dissociation stimulator-like 2 [K17636]
EXOC2 (105464801): exocyst complex component 2 [K17637]
RIN1 (105469628): Ras and Rab interactor 1 [K17638]
FGF1 (105466960): fibroblast growth factor 1 isoform X1 [K18496]
FGF2 (105486416): fibroblast growth factor 2 [K18497]
KSR2 (105495091): kinase suppressor of Ras 2 isoform X5 [K18529; EC 2.7.11.1]
SHOC2 (105466664): leucine-rich repeat protein SHOC2 [K19613]
PRKCB (105485029): protein kinase C beta type isoform X1 [K19662; EC 2.7.11.13]
PRKCG (105497021): protein kinase C gamma type [K19663; EC 2.7.11.13]
ETS2 (105472633): C-ets-2 [K21932]
FGF23 (105484150): fibroblast growth factor 23 [K22428]
FGF21 (105478658): fibroblast growth factor 21 [K22429]
FGF19 (105469728): fibroblast growth factor 19 [K22603]
RALGAPA1 (105477982): Ral GTPase-activating protein subunit alpha [K25768]
RALGAPA2 (105486802): Ral GTPase-activating protein subunit alpha [K25768]
RALGAPB (105496330): Ral GTPase-activating protein subunit beta [K25769]
